WDR77: predicted functional interactions
Reactome functional interaction network. Organism: Homo sapiens.

- WDR77 has a predicted functional interaction (classifier score) with CIRBP (0.89), COPS8 (0.91), CUL4B (0.89), GLI1 (0.91), PCBP2 (0.91), QKI (0.91), TAF15 (0.89).